Cofactor and Prosthetic Group Biosynthesis in Lysinimicrobium soli NBRC 109394
Subsystem of EMBL GEMs Lysinimicrobium soli NBRC 109394, a genome-scale metabolic model of Lysinimicrobium soli NBRC 109394. It holds 100 reactions and 89 genes.
The model file names no subsystems; reactions are grouped by the subsystem or pathway that their identifiers have in BiGG, VMH, KEGG or MetaCyc, so a group may be only a fragment of its pathway.

reaction | equation | compartment | EC | gene rule | PMID
4-amino-4-deoxychorismate synthase | Chorismate + L-Glutamine -> 4-amino-4-deoxychorismate + L-Glutamate | cytosol | 2.6.1.85 | WP_062464547.1 and WP_062464986.1 | -
4-aminobenzoate synthase | 4-amino-4-deoxychorismate -> 4-Aminobenzoate + H+ + Pyruvate | cytosol | 4.1.3.38 | WP_062460638.1 or WP_082104561.1 | -
Dihydropteroate synthase | 4-Aminobenzoate + 6-hydroxymethyl-dihydropterin pyrophosphate -> Dihydropteroate + Diphosphate | cytosol | 2.5.1.15 | WP_062462124.1 | -
Dihydrofolate synthase | ATP + Dihydropteroate + L-Glutamate -> ADP + 7,8-Dihydrofolate + H+ + Phosphate | cytosol | 6.3.2.17 | WP_062460633.1 | -
Dihydrofolate reductase | 7,8-Dihydrofolate + H+ + NADPH <-> NADP+ + 5,6,7,8-Tetrahydrofolate | cytosol | 1.5.1.3 | WP_062465036.1 | -
1-deoxy-D-xylulose 5-phosphate synthase | Glyceraldehyde 3-phosphate + H+ + Pyruvate -> CO2 + 1-deoxy-D-xylulose 5-phosphate | cytosol | 2.2.1.7 | WP_062464534.1 | -
1-deoxy-D-xylulose reductoisomerase | 1-deoxy-D-xylulose 5-phosphate + H+ + NADPH -> 2-C-methyl-D-erythritol 4-phosphate + NADP+ | cytosol | 1.1.1.267 | WP_062460510.1 | -
2-C-methyl-D-erythritol 4-phosphate cytidylyltransferase | 2-C-methyl-D-erythritol 4-phosphate + CTP + H+ -> 4-(cytidine 5'-diphospho)-2-C-methyl-D-erythritol + Diphosphate | cytosol | 2.7.7.60 | WP_062462052.1 | -
4-(cytidine 5'-diphospho)-2-C-methyl-D-erythritol kinase | 4-(cytidine 5'-diphospho)-2-C-methyl-D-erythritol + ATP -> 2-phospho-4-(cytidine 5'-diphospho)-2-C-methyl-D-erythritol + ADP + H+ | cytosol | 2.7.1.148 | WP_062461832.1 | -
2-C-methyl-D-erythritol 2,4-cyclodiphosphate synthase | 2-phospho-4-(cytidine 5'-diphospho)-2-C-methyl-D-erythritol -> 2-C-methyl-D-erythritol 2,4-cyclodiphosphate + CMP | cytosol | 4.6.1.12 | WP_062462049.1 | -
2C-methyl-D-erythritol 2,4 cyclodiphosphate dehydratase | 2-C-methyl-D-erythritol 2,4-cyclodiphosphate + NADH -> 1-hydroxy-2-methyl-2-(E)-butenyl 4-diphosphate + H2O + NAD+ | cytosol | - | WP_062462215.1 | -
1-hydroxy-2-methyl-2-(E)-butenyl 4-diphosphate reductase (dmpp) | H+ + 1-hydroxy-2-methyl-2-(E)-butenyl 4-diphosphate + NADH -> Dimethylallyl diphosphate + H2O + NAD+ | cytosol | 1.17.1.2 | WP_062461647.1 or WP_062464775.1 | -
Dimethylallyltranstransferase | Dimethylallyl diphosphate + Isopentenyl diphosphate -> Geranyl diphosphate + Diphosphate | cytosol | 2.5.1.1 | WP_062462869.1 or WP_082104610.1 | -
Geranyltranstransferase | Geranyl diphosphate + Isopentenyl diphosphate -> Farnesyl diphosphate + Diphosphate | cytosol | 2.5.1.10 | WP_062461695.1 or WP_062462869.1 or WP_062464991.1 | -
Heme O synthase | Farnesyl diphosphate + H2O + Protoheme -> Heme O + Diphosphate | cytosol | 2.5.1.- | - | -
Octaprenyl pyrophosphate synthase | Farnesyl diphosphate + 5 Isopentenyl diphosphate -> All-trans-Octaprenyl diphosphate + 5 Diphosphate | cytosol | 2.5.1.90 | WP_062462869.1 or WP_082104554.1 | -
1,4-dihydroxy-2-naphthoate octaprenyltransferase | 1,4-Dihydroxy-2-naphthoate + All-trans-Octaprenyl diphosphate -> 2-Demethylmenaquinone 8 + CO2 + H+ + Diphosphate | cytosol | - | WP_062462806.1 | -
1-hydroxy-2-methyl-2-(E)-butenyl 4-diphosphate reductase (ipdp) | H+ + 1-hydroxy-2-methyl-2-(E)-butenyl 4-diphosphate + NADH -> H2O + Isopentenyl diphosphate + NAD+ | cytosol | 1.17.1.2 | WP_062461647.1 or WP_062464775.1 | -
Glutamyl-tRNA synthetase | ATP + L-Glutamate + TRNA (Glu) -> AMP + L-Glutamyl-tRNA(Glu) + Diphosphate | cytosol | 6.1.1.24 | - | -
Glutamyl-tRNA reductase | L-Glutamyl-tRNA(Glu) + H+ + NADPH -> L-Glutamate 1-semialdehyde + NADP+ + TRNA (Glu) | cytosol | 1.2.1.70 | WP_062461679.1 | -
Glutamate-1-semialdehyde aminotransferase | L-Glutamate 1-semialdehyde <-> 5-Amino-4-oxopentanoate | cytosol | 5.4.3.8 | WP_062461371.1 or WP_062464303.1 or WP_062464662.1 | -
Porphobilinogen synthase | 2 5-Amino-4-oxopentanoate -> H+ + 2 H2O + Porphobilinogen | cytosol | 4.2.1.24 | WP_062464304.1 | -
Hydroxymethylbilane synthase | H2O + 4 Porphobilinogen -> Hydroxymethylbilane + 4 Ammonium | cytosol | 4.3.1.8 | WP_062464306.1 | -
Uroporphyrinogen-III synthase | Hydroxymethylbilane -> H2O + Uroporphyrinogen III | cytosol | 4.2.1.75 | WP_062464305.1 | -
Uroporphyrinogen methyltransferase | 2 S-Adenosyl-L-methionine + Uroporphyrinogen III -> 2 S-Adenosyl-L-homocysteine + Dihydrosirohydrochlorin + H+ | cytosol | 2.1.1.107 | WP_062464302.1 | -
Sirohydrochlorin dehydrogenase (NAD) | Dihydrosirohydrochlorin + NAD+ -> H+ + NADH + Sirohydrochlorin | cytosol | 1.3.1.76 | WP_062464302.1 | -
Sirohydrochlorin ferrochelatase | Fe2+ + Sirohydrochlorin -> 3 H+ + Siroheme | cytosol | 4.99.1.4 | WP_062464302.1 | -
SHCHD3 | Dihydrosirohydrochlorin + NAD+ -> H+ + NADH + Sirohydrochlorin 2 | cytosol | - | WP_062464302.1 | -
Uroporphyrinogen decarboxylase (uroporphyrinogen III) | 4 H+ + Uroporphyrinogen III -> 4 CO2 + Coproporphyrinogen III | cytosol | 4.1.1.37 | WP_062461676.1 | -
Coproporphyrinogen oxidase (O2 required) | Coproporphyrinogen III + 2 H+ + O2 -> 2 CO2 + 2 H2O + Protoporphyrinogen IX | cytosol | 1.3.3.3 | WP_062464462.1 | -
Protoporphyrinogen oxidase (aerobic) | 1.5 O2 + Protoporphyrinogen IX -> 3 H2O + Protoporphyrin | cytosol | 1.3.3.4 | WP_062461673.1 or WP_062464648.1 | -
Ferrochelatase | Fe2+ + Protoporphyrin -> 2 H+ + Protoheme | cytosol | 4.99.1.1 | WP_082104348.1 | -
Protoporphyrinogen oxidase (anaerobic) | 3 Fumarate + Protoporphyrinogen IX -> Protoporphyrin + 3 Succinate | cytosol | 1.3.3.4 | WP_062464648.1 | -
O-Phospho-4-hydroxy-L-threonine:2-oxoglutarate aminotransferase | L-Glutamate + 2-Oxo-3-hydroxy-4-phosphobutanoate <-> 2-Oxoglutarate + O-Phospho-4-hydroxy-L-threonine | cytosol | 2.6.1.52 | WP_062461997.1 | -
2-oxoglutarate decarboxylase | 2-Oxoglutarate + H+ + Thiamine diphosphate -> CO2 + Succinate semialdehyde-thiamin diphosphate anion | cytosol | 4.1.1.71 | WP_062462826.1 | -
2-succinyl-6-hydroxy-2,4-cyclohexadiene 1-carboxylate synthase | Isochorismate + Succinate semialdehyde-thiamin diphosphate anion -> 2-Succinyl-6-hydroxy-2,4-cyclohexadiene-1-carboxylate + Pyruvate + Thiamine diphosphate | cytosol | - | WP_062462826.1 | -
O-succinylbenzoate-CoA synthase | 2-Succinyl-6-hydroxy-2,4-cyclohexadiene-1-carboxylate -> H2O + O-Succinylbenzoate | cytosol | 4.2.1.113 | WP_082104371.1 | -
O-succinylbenzoate-CoA ligase | ATP + CoA + O-Succinylbenzoate -> AMP + Diphosphate + O-Succinylbenzoyl-CoA | cytosol | 6.2.1.26 | WP_062461051.1 | -
Naphthoate synthase | O-Succinylbenzoyl-CoA -> CoA + 1,4-Dihydroxy-2-naphthoate | cytosol | 4.1.3.36 | WP_062462823.1 | -
4-Hydroxy-L-threonine synthase | H2O + O-Phospho-4-hydroxy-L-threonine -> 4-Hydroxy-L-threonine + Phosphate | cytosol | 4.2.3.1 | WP_062463613.1 | -
4-Hydroxy-L-threonine kinase | 4-Hydroxy-L-threonine + ATP -> ADP + H+ + O-Phospho-4-hydroxy-L-threonine | cytosol | 2.7.1 | - | -
S-adenosylmethione:2-demthylmenaquinole methyltransferase (menaquinone 8) | 2-Demethylmenaquinol 8 + S-Adenosyl-L-methionine -> S-Adenosyl-L-homocysteine + H+ + Menaquinol 8 | cytosol | 2.1.1.163 | - | -
Aspartate 1-decarboxylase | L-Aspartate + H+ -> Beta-Alanine + CO2 | cytosol | 4.1.1.15 | WP_062462103.1 or WP_062464692.1 | -
Pantothenate synthase | Beta-Alanine + ATP + (R)-Pantoate -> AMP + H+ + (R)-Pantothenate + Diphosphate | cytosol | 6.3.2.1 | WP_062462106.1 | -
Pantothenate kinase | ATP + (R)-Pantothenate -> D-4'-Phosphopantothenate + ADP + H+ | cytosol | 2.7.1.33 | WP_062463093.1 | -
Phosphopantothenate-cysteine ligase | D-4'-Phosphopantothenate + CTP + L-Cysteine -> N-((R)-4-Phosphopantothenoyl)-L-cysteine + CMP + H+ + Diphosphate | cytosol | 6.3.2.5 | WP_062464608.1 | -
Phosphopantothenoylcysteine decarboxylase | N-((R)-4-Phosphopantothenoyl)-L-cysteine + H+ -> CO2 + Pantetheine 4'-phosphate | cytosol | 4.1.1.36 | WP_062464608.1 | -
Pantetheine-phosphate adenylyltransferase | ATP + H+ + Pantetheine 4'-phosphate -> Dephospho-CoA + Diphosphate | cytosol | 2.7.7.3 | WP_062464357.1 | -
Dephospho-CoA kinase | ATP + Dephospho-CoA -> ADP + CoA + H+ | cytosol | 2.7.1.24 | WP_062464774.1 | -
L-aspartate oxidase | L-Aspartate + Ubiquinone-8 -> H+ + Iminoaspartate + Ubiquinol-8 | cytosol | - | WP_062462100.1 | -
Quinolinate synthase | Dihydroxyacetone phosphate + Iminoaspartate -> 2 H2O + Phosphate + Quinolinate | cytosol | 2.5.1.72 | WP_062464483.1 | -
Nicotinate-nucleotide diphosphorylase (carboxylating) | 2 H+ + 5-Phospho-alpha-D-ribose 1-diphosphate + Quinolinate -> CO2 + Nicotinate D-ribonucleotide + Diphosphate | cytosol | 2.4.2.19 | WP_062462091.1 | -
L-aspartate oxidase | L-Aspartate + Menaquinone 8 -> H+ + Iminoaspartate + Menaquinol 8 | cytosol | - | WP_062462100.1 | -
L-aspartate oxidase | L-Aspartate + Fumarate -> H+ + Iminoaspartate + Succinate | cytosol | 1.5.99 | WP_062462100.1 | -
L-aspartate oxidase | L-Aspartate + O2 -> H+ + Hydrogen peroxide + Iminoaspartate | cytosol | 1.4.3.16 | WP_062462100.1 | -
Chorismate pyruvate lyase | Chorismate -> 4-Hydroxybenzoate + Pyruvate | cytosol | 4.1.3.40 | - | -
Cyclic pyranopterin monophosphate synthase | GTP + H2O -> Cyclic pyranopterin monophosphate + Diphosphate | cytosol | 4.1.99.18 | WP_062464298.1 and WP_082104506.1 | -
Molybdopterin synthase | Cyclic pyranopterin monophosphate + Cu2+ + 2 MoaD Protein with thiocarboxylate -> 5 H+ + 2 MoaD Protein with carboxylate + Molybdopterin | cytosol | - | - | -
Molybdopterin synthase sulfurylase | ATP + H+ + MoaD Protein with carboxylate -> MoaD Protein with bound AMP + Diphosphate | cytosol | - | WP_082104507.1 | -
MoaD sulfuration (nadh, assumed) | IscS with bound sulfur + MoaD Protein with bound AMP + NADH -> AMP + IscS sulfur acceptor protein + MoaD Protein with thiocarboxylate + NAD+ | cytosol | - | - | -
ISC Cysteine desulfuration | L-Cysteine + IscS sulfur acceptor protein -> L-Alanine + IscS with bound sulfur | cytosol | - | WP_062464488.1 or WP_082104424.1 | -
Molybdopterin adenylyltransferase | ATP + H+ + Molybdopterin -> Adenylated molybdopterin + Diphosphate | cytosol | 2.7.7.75 | WP_062464294.1 | -
Bis-molybdenum cofactor synthase | Molybdenum cofactor + Adenylated molybdopterin -> AMP + Bis-molybdenum cofactor + Cu2+ | cytosol | - | WP_062464299.1 or WP_082104352.1 | -
Bis-molybdopterin guanine dinucleotide synthase (single GDP) | Bis-molybdenum cofactor + GTP + H+ -> Bis-molybdopterin mono-guanine dinucleotide + Diphosphate | cytosol | - | - | -
Bis-molybdopterin guanine dinucleotide synthase | Bis-molybdopterin mono-guanine dinucleotide + GTP + H+ -> Bis-molybdopterin guanine dinucleotide + Diphosphate | cytosol | - | - | -
Molybdenum cofactor synthase | 2 H+ + Molybdate + Adenylated molybdopterin -> AMP + Cu2+ + H2O + Molybdenum cofactor | cytosol | - | WP_062464299.1 or WP_082104352.1 | -
3,4-Dihydroxy-2-butanone-4-phosphate synthase | D-Ribulose 5-phosphate -> 3,4-dihydroxy-2-butanone 4-phosphate + Formate + H+ | cytosol | 4.1.99.12 | WP_082104463.1 | -
Riboflavin synthase | 4-(1-D-Ribitylamino)-5-aminouracil + 3,4-dihydroxy-2-butanone 4-phosphate -> 6,7-Dimethyl-8-(1-D-ribityl)lumazine + 2 H2O + Phosphate | cytosol | 2.5.1.78 | WP_062464617.1 and WP_062464618.1 | -
Riboflavin synthase | 2 6,7-Dimethyl-8-(1-D-ribityl)lumazine -> 4-(1-D-Ribitylamino)-5-aminouracil + Riboflavin | cytosol | 2.5.1.9 | WP_062464617.1 and WP_062464618.1 | -
Riboflavin kinase | ATP + Riboflavin -> ADP + FMN + H+ | cytosol | 2.7.1.26 | WP_062460488.1 or WP_062464807.1 | -
FMN adenylyltransferase | ATP + FMN + H+ -> FAD + Diphosphate | cytosol | 2.7.7.2 | WP_062460488.1 | -
FMN reductase | FMN + H+ + NADH -> Reduced FMN + NAD+ | cytosol | 1.5.1.42 | WP_062461200.1 or WP_062462645.1 or WP_062464321.1 | -
FMN reductase | FMN + H+ + NADPH -> Reduced FMN + NADP+ | cytosol | 1.5.1.39 | WP_062462645.1 or WP_062464321.1 | -
Erythrose 4-phosphate dehydrogenase | D-Erythrose 4-phosphate + H2O + NAD+ <-> 4-Phospho-D-erythronate + 2 H+ + NADH | cytosol | 1.2.1.72 | - | -
Erythronate 4-phosphate (4per) dehydrogenase | 4-Phospho-D-erythronate + NAD+ <-> H+ + NADH + 2-Oxo-3-hydroxy-4-phosphobutanoate | cytosol | 1.1.1.290 | WP_062464710.1 | -
GDP diphosphokinase | ATP + GDP -> AMP + H+ + Guanosine 3',5'-bis(diphosphate) | cytosol | 2.7.6.5 | - | -
Guanosine-3',5'-bis(diphosphate) 3'-diphosphatase | H2O + Guanosine 3',5'-bis(diphosphate) -> GDP + Diphosphate | cytosol | 3.1.7.2 | WP_062462344.1 | -
GTP cyclohydrolase I | GTP + H2O -> 2-Amino-4-hydroxy-6-(erythro-1,2,3-trihydroxypropyl)dihydropteridine triphosphate + Formate + H+ | cytosol | 3.5.4.16 | WP_082104322.1 | -
Dihydroneopterin triphosphate pyrophosphatase | 2-Amino-4-hydroxy-6-(erythro-1,2,3-trihydroxypropyl)dihydropteridine triphosphate + H2O -> Dihydroneopterin monophosphate + H+ + Diphosphate | cytosol | 3.6.1.67 | WP_062464557.1 or WP_062465090.1 or WP_062465355.1 or WP_082104656.1 | -
Dihydroneopterin monophosphate dephosphorylase | Dihydroneopterin monophosphate + H2O -> Dihydroneopterin + Phosphate | cytosol | 3.6.1.- | WP_062465090.1 | -
Dihydroneopterin aldolase reversible | Dihydroneopterin <-> 6-hydroxymethyl dihydropterin + Glycolaldehyde | cytosol | 4.1.2.25 | - | -
6-hydroxymethyl-dihydropterin pyrophosphokinase | 6-hydroxymethyl dihydropterin + ATP -> 6-hydroxymethyl-dihydropterin pyrophosphate + AMP + H+ | cytosol | 2.7.6.3 | WP_082104321.1 | -
GTP cyclohydrolase II (25drapp) | GTP + 3 H2O -> 2,5-Diamino-6-(ribosylamino)-4-(3H)-pyrimidinone 5'-phosphate + Formate + 2 H+ + Diphosphate | cytosol | 3.5.4.25 | WP_082104463.1 | -
Diaminohydroxyphosphoribosylaminopryrimidine deaminase (25drapp) | 2,5-Diamino-6-(ribosylamino)-4-(3H)-pyrimidinone 5'-phosphate + H+ + H2O -> 5-Amino-6-(5'-phosphoribosylamino)uracil + Ammonium | cytosol | 3.5.4.26 | WP_062464616.1 | -
5-amino-6-(5-phosphoribosylamino)uracil reductase | 5-Amino-6-(5'-phosphoribosylamino)uracil + H+ + NADPH -> 5-Amino-6-(5'-phosphoribitylamino)uracil + NADP+ | cytosol | 1.1.1.193 | WP_062464616.1 | -
Pyrimidine phosphatase | 5-Amino-6-(5'-phosphoribitylamino)uracil + H2O -> 4-(1-D-Ribitylamino)-5-aminouracil + Phosphate | cytosol | 3.1.3.- | - | -
GTP diphosphokinase | ATP + GTP -> AMP + Guanosine 3'-diphosphate 5'-triphosphate + H+ | cytosol | 2.7.6.5 | WP_062464063.1 or WP_062464565.1 | -
Guanosine 3'-diphosphate 5'-triphosphate 3'-diphosphatase | Guanosine 3'-diphosphate 5'-triphosphate + H2O -> GTP + Diphosphate | cytosol | 3.1.7.2 | WP_062462344.1 | -
Isochorismate synthase | Chorismate <-> Isochorismate | cytosol | 5.4.4.2 | WP_082104372.1 | -
3-methyl-2-oxobutanoate hydroxymethyltransferase | 3-Methyl-2-oxobutanoate + H2O + 5,10-Methylenetetrahydrofolate -> 2-Dehydropantoate + 5,6,7,8-Tetrahydrofolate | cytosol | 2.1.2.11 | WP_062464045.1 | -
2-dehydropantoate 2-reductase | 2-Dehydropantoate + H+ + NADPH -> NADP+ + (R)-Pantoate | cytosol | 1.1.1.169 | WP_062463866.1 or WP_062464082.1 | -
NAD diphosphatase | H2O + NAD+ -> AMP + 2 H+ + NMN | cytosol | 3.6.1.9 | WP_062463373.1 or WP_062463800.1 | -
NMN nucleosidase | H2O + NMN -> H+ + Nicotinamide + Alpha-D-Ribose 5-phosphate | cytosol | 3.2.2.14 | - | -
Nicotinamidase | H2O + Nicotinamide -> Nicotinate + Ammonium | cytosol | 3.5.1.19 | WP_062461305.1 or WP_062461308.1 | -
NAD kinase | ATP + NAD+ -> ADP + H+ + NADP+ | cytosol | 2.7.1.23 | WP_062464859.1 | -
NAD synthase (nh3) | ATP + Deamino-NAD+ + Ammonium -> AMP + H+ + NAD+ + Diphosphate | cytosol | 6.3.1.5 | WP_062464044.1 | -
Thiamine kinase | ATP + Thiamin -> ADP + H+ + Thiamin monophosphate | cytosol | 2.7.1.89 | - | -
Thiamine-phosphate kinase | ATP + Thiamin monophosphate -> ADP + Thiamine diphosphate | cytosol | 2.7.4.16 | WP_062464366.1 | -
Pyridoxine 5-phosphate phosphatase | H2O + Pyridoxine 5'-phosphate -> Phosphate + Pyridoxine | cytosol | 3.1.3.74 | WP_062464330.1 | -
Pyridoxine kinase | ATP + Pyridoxine -> ADP + H+ + Pyridoxine 5'-phosphate | cytosol | 2.7.1.35 | - | -

Genes: WP_062463613.1, WP_062460638.1, WP_082104561.1, WP_062464547.1, WP_062464986.1, WP_062464616.1, WP_062462103.1, WP_062464692.1, WP_062462100.1, WP_062464299.1, WP_082104352.1, WP_062461832.1, WP_062464298.1, WP_082104506.1, WP_062464462.1, WP_082104463.1, WP_062465036.1, WP_062460633.1, WP_062462806.1, WP_062462124.1, WP_062462869.1, WP_082104610.1, WP_062461647.1, WP_062464775.1, WP_062465090.1, WP_062464557.1, WP_062465355.1, WP_082104656.1, WP_062464774.1, WP_062463866.1, WP_062464082.1, WP_062460510.1, WP_062464534.1, WP_082104348.1, WP_062460488.1, WP_062461200.1, WP_062462645.1, WP_062464321.1, WP_062461371.1, WP_062464303.1, WP_062464662.1, WP_062462344.1, WP_062461679.1, WP_062461695.1, WP_062464991.1, WP_082104322.1, WP_062464063.1, WP_062464565.1, WP_062464306.1, WP_082104321.1, WP_082104372.1, WP_062464488.1, WP_082104424.1, WP_062462215.1, WP_062462049.1, WP_062462052.1, WP_062464045.1, WP_062464294.1, WP_082104507.1, WP_062463373.1, WP_062463800.1, WP_062464859.1, WP_062464044.1, WP_062461305.1, WP_062461308.1, WP_062462091.1, WP_062462823.1, WP_082104554.1, WP_062461997.1, WP_062462826.1, WP_062462106.1, WP_062464330.1, WP_062464710.1, WP_062463093.1, WP_062464304.1, WP_062464608.1, WP_062461673.1, WP_062464648.1, WP_062464357.1, WP_062464483.1, WP_062464807.1, WP_062464617.1, WP_062464618.1, WP_062464302.1, WP_062461051.1, WP_082104371.1, WP_062464366.1, WP_062464305.1, WP_062461676.1